# beta-Lactam resistance - Candidatus Planktophila dulcis
KEGG pathway plak01501
Organism: Candidatus Planktophila dulcis (Prokaryotes > Bacteria > Actinomycetota > Planktophila)
The steps and any description are KEGG's general ones. This genome's genes are matched to them by orthology.
Class: Human Diseases > Drug resistance: antimicrobial

The beta-lactam antibiotics are the most widely used group of antibiotics, which exert their effect by interfering with the structural crosslinking of peptidoglycans in bacterial cell walls. Over the past decades, a rapid increase in the number of beta-lactam-resistant clinical isolates is observed. Bacterial resistance to beta-lactam antibiotics can be achieved by any of the following strategies: producing inactivating enzymes called beta-lactamases, altering the beta-lactam targets of penicillin-binding proteins (PBPs), reducing transport of beta-lactams into the periplasmic space via changes in porins, and using the mechanisms for exclusion of beta-lactams by way of efflux pumps. Resistance may result from intrinsic properties of organisms, through gene mutations, and through plasmid- and transposon-specified genes.

[Interactions and regulation (reference wiring, genes placed by orthology)]
  beta-Lactam antibiotics inhibits A1s21155_04715 [mrdA] and A1s21155_02780 [ftsI].

[Genes]
  A1s21155_04715: penicillin-binding protein 2 [K05515; EC 3.4.16.4]
  A1s21155_02780: cell division protein FtsI (penicillin-binding protein 3) [K03587; EC 3.4.16.4]
